Lysine biosynthesis - Acetoanaerobium noterae
KEGG pathway anot00300
Organism: Acetoanaerobium noterae (Prokaryotes > Bacteria > Clostridia > Acetoanaerobium)
Derived from the reference map by orthology, which does not show that the pathway is active here.
Only part of this genome's gene assignments is listed here.
Class: Metabolism > Amino acid metabolism

Lysine biosynthesis, succinyl-DAP pathway, aspartate => lysine (module M00016, partly present)
1. L-Aspartate => 4-Phospho-L-aspartate. ATP + L-Aspartate <=> ADP + 4-Phospho-L-aspartate (R00480, EC 2.7.2.4). Catalysed by aspartate kinase: yclM (ANDSL2_13810).
2. 4-Phospho-L-aspartate => L-Aspartate 4-semialdehyde. L-Aspartate 4-semialdehyde + Orthophosphate + NADP+ <=> 4-Phospho-L-aspartate + NADPH + H+ (R02291, EC 1.2.1.11). Catalysed by aspartate-semialdehyde dehydrogenase: asd2 (ANDSL2_00170).
3. L-Aspartate 4-semialdehyde => (2S,4S)-4-Hydroxy-2,3,4,5-tetrahydrodipicolinate. Reaction R10147.
4. (2S,4S)-4-Hydroxy-2,3,4,5-tetrahydrodipicolinate => 2,3,4,5-Tetrahydrodipicolinate. 2,3,4,5-Tetrahydrodipicolinate + NAD+ + H2O <=> (2S,4S)-4-Hydroxy-2,3,4,5-tetrahydrodipicolinate + NADH + H+ (R04198, EC 1.17.1.8). Catalysed by 4-hydroxy-tetrahydrodipicolinate reductase: dapB (ANDSL2_18040). Alternatively: 2,3,4,5-Tetrahydrodipicolinate + NADP+ + H2O <=> (2S,4S)-4-Hydroxy-2,3,4,5-tetrahydrodipicolinate + NADPH + H+ (R04199, EC 1.17.1.8). Catalysed by 4-hydroxy-tetrahydrodipicolinate reductase: dapB.
5. 2,3,4,5-Tetrahydrodipicolinate => N-Succinyl-2-L-amino-6-oxoheptanedioate. Reaction R04365.
6. N-Succinyl-2-L-amino-6-oxoheptanedioate <=> N-Succinyl-LL-2,6-diaminoheptanedioate. N-Succinyl-LL-2,6-diaminoheptanedioate + 2-Oxoglutarate <=> N-Succinyl-2-L-amino-6-oxoheptanedioate + L-Glutamate (R04475, EC 2.6.1.17). Catalysed by acetylornithine/N-succinyldiaminopimelate aminotransferase: argD (ANDSL2_01230).
7. N-Succinyl-LL-2,6-diaminoheptanedioate => LL-2,6-Diaminoheptanedioate. Reaction R02734.
8. LL-2,6-Diaminoheptanedioate <=> meso-2,6-Diaminoheptanedioate (R02735, EC 5.1.1.7). Catalysed by diaminopimelate epimerase: dapF (ANDSL2_18370).
9. meso-2,6-Diaminoheptanedioate => L-Lysine. Reaction R00451.

Further reactions
- UDP-N-acetylmuramoyl-L-alanyl-gamma-D-glutamyl-meso-2,6-diaminopimelate => UDP-N-acetylmuramoyl-L-alanyl-D-glutamyl-6-carboxy-L-lysyl-D-alanyl-D-alanine. ATP + UDP-N-acetylmuramoyl-L-alanyl-gamma-D-glutamyl-meso-2,6-diaminopimelate + D-Alanyl-D-alanine <=> ADP + Orthophosphate + UDP-N-acetylmuramoyl-L-alanyl-D-glutamyl-6-carboxy-L-lysyl-D-alanyl-D-alanine (R04617, EC 6.3.2.10). Catalysed by UDP-N-acetylmuramoyl-tripeptide--D-alanyl-D-alanine ligase: murF (ANDSL2_18740).
